CDP-diacylglycerol biosynthesis in Lentibacillus cibarius

Class: Phospholipid metabolism. Proteins placed by automatic annotation (unreviewed entries).

Sub-pathway: CDP-diacylglycerol from sn-glycerol 3-phosphate
Step 3 of 3: phosphatidate cytidylyltransferase (EC 2.7.7.41). Genes: FH966_12400 (A0A549YKL6)
  a 1,2-diacyl-sn-glycero-3-phosphate + CTP + H(+) = a CDP-1,2-diacyl-sn-glycerol + diphosphate [RHEA:16229]
